Arachidonic acid metabolism - Mustela putorius furo (domestic ferret)
KEGG pathway mpuf00590
Organism: Mustela putorius furo (domestic ferret) (Eukaryotes > Animals > Mammals > Carnivora)
Projected from a reference pathway through KEGG orthologs, so not all of it need apply to this organism.
Class: Metabolism > Lipid metabolism

Reactions
Phosphatidylcholine <=> Arachidonate. Phosphatidylcholine + H2O <=> 1-Acyl-sn-glycero-3-phosphocholine + Arachidonate (R01317, EC 3.1.1.4). Catalysed by secretory phospholipase A2: PLA2G2C (101675857), PLA2G2F (101677616), PLA2G12B (101677632), PLA2G2D (101678101), PLA2G5 (101678408), PLA2G2E (101678904), PLA2G1B (101678960), PLA2G10 (101681597), PLA2G12A (101685270), PLA2G3 (101686138); phospholipase B1, membrane-associated: PLB1 (101680268); cytosolic phospholipase A2: PLA2G4E (101671103), PLA2G4D (101672795), PLA2G4F (101673065), PLA2G4A (101688390), 101694107; calcium-independent phospholipase A2: PLA2G6 (101687081); HRAS-like suppressor 3: 101675684, 101676773.
Arachidonate => Prostaglandin G2. Arachidonate + 2 Oxygen <=> Prostaglandin G2 (R01590, EC 1.14.99.1). Catalysed by prostaglandin-endoperoxide synthase 1: PTGS1 (101672803); prostaglandin-endoperoxide synthase 2: PTGS2 (101688096).
Prostaglandin G2 => Prostaglandin H2. Prostaglandin H2 + Acceptor + H2O <=> Prostaglandin G2 + Reduced acceptor (R00073, EC 1.14.99.1). Catalysed by prostaglandin-endoperoxide synthase 1: PTGS1; prostaglandin-endoperoxide synthase 2: PTGS2.
Prostaglandin F2alpha => 15-Keto-prostaglandin F2alpha. Prostaglandin F2alpha + NAD+ <=> 15-Keto-prostaglandin F2alpha + NADH + H+ (R02683, EC 1.1.1.141). Catalysed by 15-hydroxyprostaglandin dehydrogenase (NAD): HPGD (101671285).
Prostaglandin H2 <=> Prostaglandin E2 (R02265, EC 5.3.99.3). Catalysed by microsomal prostaglandin-E synthase 2: PTGES2 (101670143); microsomal prostaglandin-E synthase 1: PTGES (101693764); cytosolic prostaglandin-E synthase: PTGES3 (101670420).
Prostaglandin E2 => (5Z,13E)-11alpha-Hydroxy-9,15-dioxoprost-5,13-dienoate. Prostaglandin E2 + NAD+ <=> (5Z,13E)-11alpha-Hydroxy-9,15-dioxoprost-5,13-dienoate + NADH + H+ (R02580, EC 1.1.1.141). Catalysed by 15-hydroxyprostaglandin dehydrogenase (NAD): HPGD.
(5Z,13E)-11alpha-Hydroxy-9,15-dioxoprost-5,13-dienoate => (5Z)-11alpha-Hydroxy-9,15-dioxoprostanoate. (5Z)-11alpha-Hydroxy-9,15-dioxoprostanoate + NAD+ <=> (5Z,13E)-11alpha-Hydroxy-9,15-dioxoprost-5,13-dienoate + NADH + H+ (R04556, EC 1.3.1.48). Catalysed by prostaglandin reductase 3: PTGR3 (101684496); prostaglandin reductase 1: PTGR1 (101672093); prostaglandin reductase 2: PTGR2 (101675760).
(5Z,13E)-11alpha-Hydroxy-9,15-dioxoprost-5,13-dienoate => (5Z)-11alpha-Hydroxy-9,15-dioxoprostanoate. (5Z)-11alpha-Hydroxy-9,15-dioxoprostanoate + NADP+ <=> (5Z,13E)-11alpha-Hydroxy-9,15-dioxoprost-5,13-dienoate + NADPH + H+ (R04557, EC 1.3.1.48). Catalysed by prostaglandin reductase 3: PTGR3; prostaglandin reductase 1: PTGR1; prostaglandin reductase 2: PTGR2.
Prostaglandin E2 => Prostaglandin F2alpha. Prostaglandin F2alpha + NADP+ <=> Prostaglandin E2 + NADPH + H+ (R02581, EC 1.1.1.184, 1.1.1.189). Catalysed by carbonyl reductase 1: 101678900, 101693597; carbonyl reductase 2: 101670414; carbonyl reductase 3: CBR3 (101679204).
Prostaglandin H2 <=> Prostaglandin D2 (R02266, EC 5.3.99.2). Catalysed by prostaglandin-H2 D-isomerase: PTGDS (101688664); prostaglandin-H2 D-isomerase / glutathione transferase: HPGDS (101684441).
Prostaglandin D2 => 11-epi-Prostaglandin F2alpha. 11-epi-Prostaglandin F2alpha + NADP+ <=> Prostaglandin D2 + H+ + NADPH (R02799, EC 1.1.1.188). Catalysed by aldo-keto reductase family 1 member C3: 101678776.
Prostaglandin H2 <=> Prostaglandin I2 (R02267, EC 5.3.99.4). Catalysed by prostacyclin synthase: PTGIS (101671387).
Prostaglandin H2 <=> Thromboxane A2 (R02268, EC 5.3.99.5). Catalysed by thromboxane-A synthase: TBXAS1 (101678513).
Prostaglandin H2 => Prostaglandin F2alpha. Thioredoxin + Prostaglandin H2 <=> Thioredoxin disulfide + Prostaglandin F2alpha (R09506, EC 1.11.1.20). Catalysed by prostamide/prostaglandin F2alpha synthase: PRXL2B (101684965).
Arachidonate => 15(S)-HPETE. Arachidonate + Oxygen <=> 15(S)-HPETE (R01593, EC 1.13.11.33). Catalysed by arachidonate 15-lipoxygenase: 101685913; arachidonate 15-lipoxygenase (second type) / 8-lipoxygenase (S-type): ALOX15B (101672354).
15(S)-HPETE => (15S)-15-Hydroxy-5,8,11-cis-13-trans-eicosatetraenoate. 2 Glutathione + 15(S)-HPETE <=> Glutathione disulfide + (15S)-15-Hydroxy-5,8,11-cis-13-trans-eicosatetraenoate + H2O (R07035, EC 1.11.1.12). Catalysed by phospholipid-hydroperoxide glutathione peroxidase: GPX4 (101678371).
15(S)-HPETE <=> 15H-11,12-EETA (R07042, EC 1.14.14.1). Catalysed by cytochrome P450 family 2 subfamily C: 101687589, 101688450; cytochrome P450 family 2 subfamily J: 101684683.
15H-11,12-EETA => 11,12,15-THETA. 15H-11,12-EETA + H2O <=> 11,12,15-THETA (R07044, EC 1.14.14.1). Catalysed by cytochrome P450 family 2 subfamily J: 101684683.
15(S)-HPETE <=> 11H-14,15-EETA (R07043, EC 1.14.14.1). Catalysed by cytochrome P450 family 2 subfamily C: 101687589, 101688450; cytochrome P450 family 2 subfamily J: 101684683.
11H-14,15-EETA => 11,14,15-THETA. 11H-14,15-EETA + H2O <=> 11,14,15-THETA (R07045, EC 1.14.14.1). Catalysed by cytochrome P450 family 2 subfamily J: 101684683.
Arachidonate => 5(S)-HPETE. Arachidonate + Oxygen <=> 5(S)-HPETE (R01595, EC 1.13.11.34). Catalysed by arachidonate 5-lipoxygenase: ALOX5 (101684572).
5(S)-HPETE => Leukotriene A4. 5(S)-HPETE <=> Leukotriene A4 + H2O (R03058, EC 1.13.11.34). Catalysed by arachidonate 5-lipoxygenase: ALOX5.
Leukotriene A4 => Leukotriene B4. Leukotriene A4 + H2O <=> Leukotriene B4 (R03057, EC 3.3.2.6). Catalysed by leukotriene-A4 hydrolase: LTA4H (101693177).
Leukotriene B4 => 12-Keto-leukotriene B4. Leukotriene B4 + NAD+ <=> 12-Keto-leukotriene B4 + H+ + NADH (R03863, EC 1.3.1.48). Catalysed by prostaglandin reductase 3: PTGR3; prostaglandin reductase 1: PTGR1; prostaglandin reductase 2: PTGR2.
Leukotriene B4 => 12-Keto-leukotriene B4. Leukotriene B4 + NADP+ <=> 12-Keto-leukotriene B4 + H+ + NADPH (R03864, EC 1.3.1.48). Catalysed by prostaglandin reductase 3: PTGR3; prostaglandin reductase 1: PTGR1; prostaglandin reductase 2: PTGR2.
Leukotriene A4 => Leukotriene C4. Leukotriene A4 + Glutathione <=> Leukotriene C4 (R03059, EC 4.4.1.20). Catalysed by leukotriene-C4 synthase: LTC4S (101681631).
Leukotriene C4 => Leukotriene D4. Leukotriene C4 + H2O <=> Leukotriene D4 + L-Glutamate (R09875, EC 3.4.19.14). Catalysed by gamma-glutamyltranspeptidase / glutathione hydrolase / leukotriene-C4 hydrolase: GGT1 (101680417), GGT5 (101682732).
5(S)-HPETE => 5(S)-HETE. 2 Glutathione + 5(S)-HPETE <=> Glutathione disulfide + 5(S)-HETE + H2O (R07034, EC 1.11.1.12). Catalysed by phospholipid-hydroperoxide glutathione peroxidase: GPX4.
Arachidonate => 12(S)-HPETE. Arachidonate + Oxygen <=> 12(S)-HPETE (R01596, EC 1.13.11.31). Catalysed by arachidonate 12-lipoxygenase: ALOX12 (101684639), 101685628.
12(S)-HPETE <=> Hepoxilin A3 (R07039, EC 5.4.4.7). Catalysed by hydroperoxy icosatetraenoate dehydratase/isomerase: ALOXE3 (101671256).
12(S)-HPETE <=> Hepoxilin B3 (R07040, EC 5.4.4.7). Catalysed by hydroperoxy icosatetraenoate dehydratase/isomerase: ALOXE3.
12(S)-HPETE => 12(S)-HETE. 2 Glutathione + 12(S)-HPETE <=> Glutathione disulfide + 12(S)-HETE + H2O (R13043, EC 1.11.1.12). Catalysed by phospholipid-hydroperoxide glutathione peroxidase: GPX4.
12(S)-HPETE => 12-OxoETE. 12(S)-HPETE <=> 12-OxoETE + H2O (R13045, EC 4.2.1.152). Catalysed by hydroperoxy icosatetraenoate dehydratase/isomerase: ALOXE3.
Arachidonate => 12(R)-HPETE. Arachidonate + Oxygen <=> 12(R)-HPETE (R07038, EC 1.13.11.-). Catalysed by arachidonate 12-lipoxygenase (R-type): ALOX12B (101672054).
12(R)-HPETE => 12-OxoETE. 12(R)-HPETE <=> 12-OxoETE + H2O (R13044, EC 4.2.1.152). Catalysed by hydroperoxy icosatetraenoate dehydratase/isomerase: ALOXE3.
Arachidonate => 20-HETE. Arachidonate + [Reduced NADPH---hemoprotein reductase] + Oxygen <=> 20-HETE + [Oxidized NADPH---hemoprotein reductase] + H2O (R07041, EC 1.14.14.80). Catalysed by long-chain fatty acid omega-monooxygenase: 101691931; long-chain fatty acid omega-monooxygenase: 101672647, 101673985, 101674954.
Arachidonate => 19(S)-HETE. Arachidonate + [Reduced NADPH---hemoprotein reductase] + Oxygen <=> 19(S)-HETE + [Oxidized NADPH---hemoprotein reductase] + H2O (R07046, EC 1.14.14.1, 1.14.14.80, 1.14.14.-). Catalysed by cytochrome P450 family 2 subfamily E1: 101673971; cytochrome P450 family 2 subfamily J: 101684683; long-chain fatty acid omega-monooxygenase: 101691931; long-chain fatty acid omega-monooxygenase: 101672647, 101673985, 101674954.
Arachidonate => 14,15-EET. Arachidonate + Oxygen + NADPH + H+ <=> 14,15-EET + NADP+ + H2O (R07048, EC 1.14.14.1). Catalysed by cytochrome P450 family 2 subfamily B: 101673760, 101674033; cytochrome P450 family 2 subfamily C: 101687589, 101688450; cytochrome P450 family 2 subfamily J: 101684683.
14,15-EET => 14,15-DHET. 14,15-EET + H2O <=> 14,15-DHET (R07108, EC 3.3.2.10). Catalysed by soluble epoxide hydrolase / lipid-phosphate phosphatase: EPHX2 (101689697).
Arachidonate => 11,12-EET. Arachidonate + Oxygen + NADPH + H+ <=> 11,12-EET + NADP+ + H2O (R07050, EC 1.14.14.1). Catalysed by cytochrome P450 family 2 subfamily B: 101673760, 101674033; cytochrome P450 family 2 subfamily C: 101687589, 101688450; cytochrome P450 family 2 subfamily J: 101684683; long-chain fatty acid omega-monooxygenase: 101672647, 101673985, 101674954.
11,12-EET => 11,12-DHET. 11,12-EET + H2O <=> 11,12-DHET (R07109, EC 3.3.2.10). Catalysed by soluble epoxide hydrolase / lipid-phosphate phosphatase: EPHX2.
Arachidonate => 8,9-EET. Arachidonate + Oxygen + NADPH + H+ <=> 8,9-EET + NADP+ + H2O (R07051, EC 1.14.14.1). Catalysed by cytochrome P450 family 2 subfamily B: 101673760, 101674033; cytochrome P450 family 2 subfamily C: 101687589, 101688450; cytochrome P450 family 2 subfamily J: 101684683.
8,9-EET => 8,9-DHET. 8,9-EET + H2O <=> 8,9-DHET (R07110, EC 3.3.2.10). Catalysed by soluble epoxide hydrolase / lipid-phosphate phosphatase: EPHX2.
Arachidonate => 5,6-EET. Arachidonate + Oxygen + NADPH + H+ <=> 5,6-EET + NADP+ + H2O (R07052, EC 1.14.14.1). Catalysed by cytochrome P450 family 2 subfamily B: 101673760, 101674033; cytochrome P450 family 2 subfamily C: 101687589, 101688450; cytochrome P450 family 2 subfamily J: 101684683.
5,6-EET => 5,6-DHET. 5,6-EET + H2O <=> 5,6-DHET (R07111, EC 3.3.2.10). Catalysed by soluble epoxide hydrolase / lipid-phosphate phosphatase: EPHX2.
Arachidonate => 8(S)-HPETE. Arachidonate + Oxygen <=> 8(S)-HPETE (R07053, EC 1.13.11.-). Catalysed by arachidonate 15-lipoxygenase (second type) / 8-lipoxygenase (S-type): ALOX15B.
Arachidonate => 16(R)-HETE. Arachidonate + Oxygen + NADPH + H+ <=> 16(R)-HETE + NADP+ + H2O (R07054, EC 1.14.14.1). Catalysed by cytochrome P450 family 2 subfamily C: 101687589, 101688450.
